Lysine metabolism in Marinithermus hydrothermalis DSM 14884
Subsystem of EMBL GEMs Marinithermus hydrothermalis DSM 14884, a genome-scale metabolic model of Marinithermus hydrothermalis DSM 14884. It holds 6 reactions and 4 genes.
The model file names no subsystems; reactions are grouped by the subsystem or pathway that their identifiers have in BiGG, VMH, KEGG or MetaCyc, so a group may be only a fragment of its pathway.

- L-Lysine + O2 -> CO2 + H+ + H2O + 5-Aminopentanamide in the cytosol. Lysine oxygenase (EC 1.13.12.2), no gene assigned.
- H2O + 5-Aminopentanamide -> 5-Aminopentanoate + Ammonia in the cytosol. APENTAMAH (EC 3.5.1.30), no gene assigned.
- 2-Oxoglutarate + 5-Aminopentanoate <-> L-Glutamate + 5-Oxopentanoate in the cytosol. 5-aminopentanoate:2-oxoglutarate aminotransferase (EC 2.6.1.48), no gene assigned.
- H2O + NAD+ + 5-Oxopentanoate -> 2 H+ + NADH + Glutarate in the cytosol. Glutarate-semialdehyde:NAD+ oxidoreductase (EC 1.2.1.20), encoded by WP_013703727.1 or WP_013704757.1.
- ATP + CoA + Glutarate -> ADP + Phosphate + Glutaryl-CoA in the cytosol. Glutaryl-CoA synthetase (EC 6.2.1.6), encoded by WP_013704156.1.
- FAD + H+ + Glutaryl-CoA -> Crotonoyl-CoA + CO2 + FADH2 in the cytosol. Glutaryl-CoA dehydrogenase (citosol) (EC 1.3.99.7), encoded by WP_013704370.1.